FMN biosynthesis in Corynebacterium doosanense CAU 212 = DSM 45436

Class: Cofactor biosynthesis. Proteins placed by automatic annotation (unreviewed entries).

Sub-pathway: FMN from riboflavin (ATP route)
Step 1 of 1: riboflavin kinase (EC 2.7.1.26); FAD synthase (EC 2.7.7.2). Genes: CDOO_08680 (A0A097IGV2)
  riboflavin + ATP = FMN + ADP + H(+) [RHEA:14357]
  FMN + ATP + H(+) = FAD + diphosphate [RHEA:17237]
